FAD biosynthesis in Pyruvatibacter mobilis

Class: Cofactor biosynthesis. Proteins placed by automatic annotation (unreviewed entries).

Sub-pathway: FAD from FMN
Step 1 of 1: FAD synthase (EC 2.7.7.2); riboflavin kinase (EC 2.7.1.26). Genes: GTQ45_11210 (A0A845QCK8)
  FMN + ATP + H(+) = FAD + diphosphate [RHEA:17237]
  riboflavin + ATP = FMN + ADP + H(+) [RHEA:14357]
